Cyanoamino acid metabolism - Thermococcus pacificus
KEGG pathway tpaf00460
Organism: Thermococcus pacificus (Prokaryotes > Archaea > Methanobacteriota > Thermococcus)
The steps and any description are KEGG's general ones. This genome's genes are matched to them by orthology.
Class: Metabolism > Metabolism of other amino acids

Reactions
- L-Asparagine => L-Aspartate. L-Asparagine + H2O <=> L-Aspartate + Ammonia (R00485, EC 3.5.1.1). Catalysed by L-asparaginase: A3L08_03770; L-asparaginase / beta-aspartyl-peptidase: A3L08_00865.
- Dhurrin => (S)-4-Hydroxymandelonitrile. Dhurrin + H2O <=> (S)-4-Hydroxymandelonitrile + beta-D-Glucose (R10035, EC 3.2.1.21). Catalysed by beta-glucosidase: A3L08_08105, A3L08_08140.
- Glycine <=> L-Serine. 5,10-Methylenetetrahydrofolate + Glycine + H2O <=> Tetrahydrofolate + L-Serine (R00945, EC 2.1.2.1). Catalysed by glycine hydroxymethyltransferase: A3L08_07920.
- Prunasin => Mandelonitrile. Prunasin + H2O <=> Mandelonitrile + D-Glucose (R02558, EC 3.2.1.21). Catalysed by beta-glucosidase: A3L08_08105, A3L08_08140.
- Amygdalin => Prunasin. Prunasin + D-Glucose <=> Amygdalin + H2O (R02985, EC 3.2.1.21). Catalysed by beta-glucosidase: A3L08_08105, A3L08_08140.
- Lotaustralin => (2R)-2-Hydroxy-2-methylbutanenitrile. Lotaustralin + H2O <=> (2R)-2-Hydroxy-2-methylbutanenitrile + beta-D-Glucose (R10039, EC 3.2.1.21). Catalysed by beta-glucosidase: A3L08_08105, A3L08_08140.
- Linamarin => Acetone cyanohydrin. Linamarin + H2O <=> Acetone cyanohydrin + beta-D-Glucose (R10040, EC 3.2.1.21). Catalysed by beta-glucosidase: A3L08_08105, A3L08_08140.
